Organism: Homo sapiens

Components:
1. TOP2A (DNA topoisomerase 2-alpha, UniProt P11388)
2. TOP2B (DNA topoisomerase 2-beta, UniProt Q02880)
3. PHIP (PH-interacting protein, UniProt Q8WWQ0)
4. ZNF451 (E3 SUMO-protein ligase ZNF451, UniProt Q9Y4E5)

hu.MAP: huMAP3_07289.1
Evidence: machine learning method evidence used in automatic assertion (ECO:0008004)

Complex: Predicted complex PHIP-TOP2A-TOP2B-ZNF451
Complex Portal accession: CPX-18451